# DNA damage response > homologous recombination repair (HR) > Smc5-Smc6 complex > NSE5-NSE6 subcomplex > component NSE5

Organism: Oryza sativa Japonica Group
Source: MapMan bin assignment (MapMan store resource 541)

Genes assigned to this bin (1):
- LOC4327689 (uncharacterized LOC4327689)

Identifier: 14.3.4.3.1
Parent bin: DNA damage response > homologous recombination repair (HR) > Smc5-Smc6 complex > NSE5-NSE6 subcomplex
